One subsystem of EMBL GEMs Erythrobacter nanhaisediminis CGMCC 1 7715, a genome-scale metabolic model of Erythrobacter nanhaisediminis CGMCC 1 7715: 11 reactions and 2 genes.
The model file names no subsystems; reactions are grouped by the subsystem or pathway that their identifiers have in BiGG, VMH, KEGG or MetaCyc, so a group may be only a fragment of its pathway.

reaction | equation | compartment | EC | gene rule | PMID
FASm220 | 3 H+ + (S)-Methylmalonyl-CoA + 2 NADPH + Arachidic acid -> CO2 + CoA + H2O + 2 NADP+ + Methyl behenic acid | cytosol | - | WP_090479653.1 | -
FASm240 | 3 H+ + (S)-Methylmalonyl-CoA + 2 NADPH + Methyl behenic acid -> CO2 + CoA + H2O + 2 NADP+ + Dimethyl lignoceric acid | cytosol | - | WP_090479653.1 | -
FASm260 | 3 H+ + (S)-Methylmalonyl-CoA + 2 NADPH + Dimethyl lignoceric acid -> CO2 + CoA + H2O + 2 NADP+ + Tri-methyl hexacosanoate | cytosol | - | WP_090479653.1 | -
FASm280 | 3 H+ + (S)-Methylmalonyl-CoA + 2 NADPH + Tri-methyl hexacosanoate -> CO2 + CoA + H2O + 2 NADP+ + Tetra-methyl octacosanoate | cytosol | - | WP_090479653.1 | -
PDIMAS | 2 H+ + 2 Tetra-methyl octacosanoate + Phthiocerol A -> 2 H2O + Phthiocerol dimycocerosate A (Mtb) | cytosol | - | WP_090476304.1 | -
GGLUCT2 | 5 L Glutamyl L alanine -> L-Alanine + 5-Oxoproline | cytosol | - | - | -
ARACHTA | Acyl carrier protein + Arachidyl coenzyme A <-> CoA + Eicosanoyl-ACP (n-C20:0) | cytosol | - | - | -
PREPTHS | 14 H+ + 2 Malonyl-CoA + 2 (S)-Methylmalonyl-CoA + 10 NADPH + Eicosanoyl-ACP (n-C20:0) -> 2 CO2 + 4 CoA + 5 H2O + 10 NADP+ + Phthiocerol precursor bound ACP | cytosol | - | - | -
PREPHACPH | H2O + Phthiocerol precursor bound ACP -> Acyl carrier protein + H+ + Phthiocerol precursor | cytosol | - | - | -
PHTHDLS | H+ + Phthiocerol precursor -> CO2 + Phthiodolone | cytosol | - | - | -
PHTHS | S-Adenosyl-L-methionine + NADPH + Phthiodolone -> S-Adenosyl-L-homocysteine + NADP+ + Phthiocerol A | cytosol | - | - | -

Subsystem: Membrane Metabolism